LOC104103720 targets
Nicotiana tomentosiformis, PlantRegMap

Genes with the motif in their promoter (103):
LOC104088341, LOC104106019, LOC104106896, LOC104091082, LOC104087292, LOC104116604, LOC104100087, LOC104094024, LOC104101324, LOC104102319, LOC104119730, LOC104113414, LOC104097865, LOC104087663, LOC104084669, LOC104106909, LOC104093466, LOC104087606, LOC104110772, LOC104112288, LOC104118521, LOC104093533, LOC104112829, LOC104109728, LOC104103434,
LOC104097114, LOC104116829, LOC104108637, LOC104100672, LOC104099544, LOC104097925, LOC104120218, LOC104109239, LOC104108216, LOC104091852, LOC104105074, LOC104113377, LOC104086781, LOC104098512, LOC104095046, LOC104120063, LOC104106682, LOC104088667, LOC104114371, LOC104084475, LOC104113142, LOC104100242, LOC104111949, LOC104111926, LOC104102909,
LOC104102221, LOC104111176, LOC104094877, LOC104096848, LOC104114896, LOC104115311, LOC104108246, LOC104118303, LOC104095422, LOC104100910, LOC104086579, LOC104120709, LOC104099130, LOC104098790, LOC104113728, LOC104103541, LOC104106957, LOC104111396, LOC104098254, LOC104102020, LOC104092735, LOC104089893, LOC104111221, LOC104116000, LOC104107084,
LOC104085798, LOC104109499, LOC104104722, LOC104109341, LOC104104342, LOC104106607, LOC104109931, LOC104103649, LOC104089344, LOC104107083, LOC104094650, LOC104091734, LOC104100988, LOC104096327, LOC104107012, LOC104103112, LOC104111537, LOC104101602, LOC104086196, LOC104118712, LOC104090793, LOC104105743, LOC104087776, LOC104103013, LOC104090982,
LOC104103363, LOC104094091, LOC104102805
